Triacylglycerol biosynthesis in Ferrithrix thermotolerans DSM 19514

Class: Glycerolipid metabolism. Proteins placed by automatic annotation (unreviewed entries).

Member: diacylglycerol O-acyltransferase (EC 2.3.1.20). Genes: SAMN02745225_00047 (A0A1M4S4Z3)
  an acyl-CoA + a 1,2-diacyl-sn-glycerol = a triacyl-sn-glycerol + CoA [RHEA:10868]
